Valine, leucine, and isoleucine metabolism in Brevibacillus brevis FJAT 0809 GLX
Subsystem of AGORA2 Brevibacillus brevis FJAT 0809 GLX, a genome-scale metabolic model of Brevibacillus brevis FJAT 0809 GLX, version 2.01. It holds 44 reactions and 62 genes.

1. (S)-2-methylbutanoyl-CoA:enzyme N6-(dihydrolipoyl)lysine S-(2-methylbutanoyl)transferase (2MEBCOADH), EC 2.3.1.168
   2-methylbutanoyl-CoA(4-) + dihydrolipoamide <-> S-(2-Methylbutanoyl)-dihydrolipoamide + CoA  (cytosol)
   Genes: MYS_RS0107285 or MYS_RS0110935

2. 3-methylbutanoyl-CoA:enzyme N6-(dihydrolipoyl)lysine (3MEBCOADH), EC 2.3.1.168
   dihydrolipoamide + Isovaleryl-CoA <-> S-(2-Methylbutanoyl)-dihydrolipoamide + CoA  (cytosol)
   Genes: MYS_RS0107285 or MYS_RS0110935

3. LPAMMBT2, EC 1.2.4.4
   2-Methyl-1-hydroxybutyl-TPP + lipoamide <-> S-(2-Methylbutanoyl)-dihydrolipoamide + Thiamine diphosphate  (cytosol)
   Genes: (MYS_RS0110930 or MYS_RS0107280) and (MYS_RS0110925 or MYS_RS0107275)

4. Branched-chain alpha-keto acid dehydrogenase, E1 component, beta subunit (EC 1.2.4.4) (3MOBDC2)
   3-methyl-2-oxobutanoate + H+ + Thiamine diphosphate -> 2-Methyl-1-hydroxypropyl-TPP + CO2  (cytosol)
   Genes: (MYS_RS0107280 or MYS_RS0110930) and (MYS_RS0110925 or MYS_RS0107275)

5. LPAMMPT, EC 1.2.4.4
   2-Methyl-1-hydroxypropyl-TPP + lipoamide <-> S-(2-Methylpropanoyl)-dihydrolipoamide + Thiamine diphosphate  (cytosol)
   Genes: (MYS_RS0110930 or MYS_RS0107280) and (MYS_RS0110925 or MYS_RS0107275)

6. 2-methylpropanoyl-coa[c]:enzyme N6-(dihydrolipoyl)lysine (DHLCOALT), EC 2.3.1.168
   dihydrolipoamide + isobutyryl-CoA(4-) <-> S-(2-Methylpropanoyl)-dihydrolipoamide + CoA  (cytosol)
   Genes: MYS_RS0107285 or MYS_RS0110935

7. 3 methyl 2 oxopentanoate decarboxylase (3MOPDC2), EC 1.2.4.4
   3-methyl-2-oxopentanoate + H+ + Thiamine diphosphate -> 2-Methyl-1-hydroxybutyl-TPP + CO2  (cytosol)
   Genes: (MYS_RS0110925 or MYS_RS0107275) and (MYS_RS0110930 or MYS_RS0107280)

8. 4-methyl-2-oxopentanoate decarboxylase (4MOPDC2), EC 1.2.4.4
   4-methyl-2-oxopentanoate + H+ + Thiamine diphosphate -> 3-Methyl-1-hydroxybutyl-TPP + CO2  (cytosol)
   Genes: (MYS_RS0107275 or MYS_RS0110925) and (MYS_RS0110930 or MYS_RS0107280)

9. LPAMMBT, EC 1.2.4.4
   3-Methyl-1-hydroxybutyl-TPP + lipoamide <-> S-(3-Methylbutanoyl)-dihydrolipoamide + Thiamine diphosphate  (cytosol)
   Genes: (MYS_RS0107275 or MYS_RS0110925) and (MYS_RS0110930 or MYS_RS0107280)

10. (S)-2-Aceto-2-hydroxybutanoate pyruvate-lyase (carboxylating) (ACHBPL), EC 2.2.1.6
   2-Oxobutanoate + Hydroxy ethyl Thiamin diphosphate <-> (S)-2-Aceto-2-hydroxybutanoate + Thiamine diphosphate  (cytosol)
   Genes: 1129895.3.1306_6.peg or 1129895.3.409_7.peg or 1129895.3.410_6.peg

11. (S)-2-Aceto-2-hydroxybutanoate isomerase (2AHBUTI), EC 1.1.1.86, 5.4.99.3
   (S)-2-Aceto-2-hydroxybutanoate <-> (R)-3-Hydroxy-3-methyl-2-oxopentanoate  (cytosol)
   Genes: (MYS_RS0102105 or WP_012685345.1) or (WP_012685345.1 or MYS_RS0102105)

12. (R)-2,3-Dihydroxy-3-methylpentanoate:NADP+ oxidoreductase (23DHMPO), EC 1.1.1.86
   (R)-2,3-Dihydroxy-3-methylpentanoate + NADP+ <-> (R)-3-Hydroxy-3-methyl-2-oxopentanoate + H+ + NADPH  (cytosol)
   Genes: (MYS_RS0102105 or WP_012685345.1) or (MYS_RS0102105 or WP_012685345.1)

13. ketol-acid reductoisomerase (2-Acetolactate) (KARA2), EC 1.1.1.86
   (S)-2-Aceto-2-hydroxybutanoate + H+ + NADPH <-> (R)-2,3-Dihydroxy-3-methylpentanoate + NADP+  (cytosol)
   Genes: 1129895.3.408.peg

14. Dihydroxy-acid dehydratase (2,3-dihydroxy-3-methylpentanoate) (DHAD2), EC 4.2.1.9
   (R)-2,3-Dihydroxy-3-methylpentanoate -> 3-methyl-2-oxopentanoate + H2O  (cytosol)
   Genes: 1129895.3.4983.peg

15. Isoleucine Transaminase (ILETA), EC 2.6.1.42
   2-Oxoglutarate + L-isoleucine <-> 3-methyl-2-oxopentanoate + L-glutamate  (cytosol)
   Genes: 1129895.3.448_18.peg

16. Leucine Transaminase (LEUTA), EC 2.6.1.42, 2.6.1.6, 2.6.1.67
   2-Oxoglutarate + L-leucine <-> 4-methyl-2-oxopentanoate + L-glutamate  (cytosol)
   Genes: 1129895.3.448_18.peg

17. Valine Transaminase (VALTA), EC 2.6.1.42, 2.6.1.6
   2-Oxoglutarate + L-valine <-> 3-methyl-2-oxobutanoate + L-glutamate  (cytosol)
   Genes: 1129895.3.448_18.peg

18. 3-methyl-2-oxobutanoate synthase (3MOBS), EC 2.3.3.13, 4.1.3.12
   3-Carboxy-3-hydroxy-4-methylpentanoate + CoA + H+ <-> 3-methyl-2-oxobutanoate + Acetyl-CoA + H2O  (cytosol)
   Genes: 1129895.3.3498.peg or 1129895.3.407.peg or 1129895.3.4690.peg

19. Valine dehydrogenase (NAD+) (L_VALMOD), EC 1.4.1.23
   H2O + NAD+ + L-valine <-> 3-methyl-2-oxobutanoate + H+ + NADH + Ammonium  (cytosol)
   Genes: 1129895.3.1423.peg

20. citramalate synthase (CITRAMALS)
   Acetyl-CoA + H2O + Pyruvate -> (R)-2-Methylmalate + CoA + H+  (cytosol)
   Genes: 1129895.3.5088.peg

21. pyruvatethiamin diphosphate acetaldehydetransferase (ACLS_a), EC 2.2.1.6
   H+ + Pyruvate + Thiamine diphosphate -> CO2 + Hydroxy ethyl Thiamin diphosphate  (cytosol)
   Genes: (MYS_RS0102115 and (ilvN or MYS_RS0102110)) or (MYS_RS0127865 and MYS_RS0127860)

22. 2-Acetolactate pyruvate-lyase (carboxylating) (ACLS_b), EC 2.2.1.6
   (S)-2-Acetolactate + Thiamine diphosphate <-> Hydroxy ethyl Thiamin diphosphate + Pyruvate  (cytosol)
   Genes: 1129895.3.1306_6.peg or 1129895.3.409_7.peg or 1129895.3.410_6.peg

23. Lipoamide synthase (LPAMS), EC 1.2.4.1
   S-Acetyldihydrolipoamide + Thiamine diphosphate -> Hydroxy ethyl Thiamin diphosphate + lipoamide  (cytosol)
   Genes: MYS_RS0127860 and MYS_RS0127865

24. (S)-2-methylbutanoyl-CoA:oxygen 2,3-oxidoreductase (ACOAD20), EC 1.3.8.1
   2 2-methylbutanoyl-CoA(4-) + O2 -> 2 2-methylcrotonoyl-CoA(4-) + 2 H2O  (cytosol)
   Genes: MYS_RS0108580 or MYS_RS0124795 or MYS_RS0122945 or MYS_RS0108575

25. acyl-CoA dehydrogenase (Isobutiryl-CoA) (ACOADH2), EC 1.3.8.1
   2 isobutyryl-CoA(4-) + O2 -> 2 2-Methylprop-2-enoyl-CoA + 2 H2O  (cytosol)
   Genes: MYS_RS0124795 or MYS_RS0122945 or MYS_RS0108580 or MYS_RS0108575

26. dihydroxy-acid dehydratase (2,3-dihydroxy-3-methylbutanoate) (DHAD1), EC 4.2.1.9
   (R)-2,3-Dihydroxy-3-methylbutanoate -> 3-methyl-2-oxobutanoate + H2O  (cytosol)
   Genes: 1129895.3.4983.peg

27. 3 hydroxyisobutyrate dehydrogenase (HIBD), EC 1.1.1.31
   3-hydroxy-2-methylpropanoate + NAD+ -> 2-methyl-3-oxopropanoate + H+ + NADH  (cytosol)
   Genes: MYS_RS0128815 or (WP_016742936.1 or MYS_RS0120035 or MYS_RS0124785 or MYS_RS0116135) or MYS_RS0128815

28. methylmalonate-semialdehyde dehydrogenase (MMSAD1), EC 1.2.1.27
   2-methyl-3-oxopropanoate + CoA + NAD+ -> CO2 + NADH + Propanoyl-CoA  (cytosol)
   Genes: MYS_RS0128115

29. (2R,3S)-3-methylmalate:NAD+ oxidoreductase (IPMD2)
   D-erythro-3-Methylmalate + NAD+ -> 2-Oxobutanoate + CO2 + NADH  (cytosol)
   Genes: 1129895.3.406.peg

30. 3-isopropylmalate dehydrogenase (EC 1.1.1.85) (IPMDr)
   3-Carboxy-2-hydroxy-4-methylpentanoate + NAD+ <-> 3-Carboxy-4-methyl-2-oxopentanoate + H+ + NADH  (cytosol)
   Genes: 1129895.3.406.peg

31. 2-Oxo-4-methyl-3-carboxypentanoate decarboxylation (OMCDC), EC 1.1.1.85
   3-Carboxy-4-methyl-2-oxopentanoate + H+ -> 4-methyl-2-oxopentanoate + CO2  (cytosol)

32. 3-isopropylmalate dehydratase (IPPMIa), EC 4.2.1.33
   3-Carboxy-2-hydroxy-4-methylpentanoate <-> 2-Isopropylmaleate + H2O  (cytosol)
   Genes: 1129895.3.1599_16.peg or 1129895.3.1600_15.peg

33. 2-isopropylmalate hydratase (IPPMIb), EC 4.2.1.33
   2-Isopropylmaleate + H2O <-> 3-Carboxy-3-hydroxy-4-methylpentanoate  (cytosol)
   Genes: 1129895.3.1599_16.peg or 1129895.3.1600_15.peg

34. ketol-acid reductoisomerase (2,3-dihydroxy-3-methylbutanoate) (KARA1), EC 1.1.1.86
   (R)-2,3-Dihydroxy-3-methylbutanoate + NADP+ <-> (S)-2-Acetolactate + H+ + NADPH  (cytosol)
   Genes: 1129895.3.408.peg

35. (S)-2-Acetolactate isomerase (ALACI), EC 5.4.99.3, 1.1.1.86
   (S)-2-Acetolactate <-> 2-Oxo-3-hydroxyisovalerate  (cytosol)
   Genes: 1129895.3.408.peg

36. ketol-acid reductoisomerase (2,3-dihydroxy-3-methylbutanoate) (KARA3), EC 1.1.1.86
   (R)-2,3-Dihydroxy-3-methylbutanoate + NADP+ <-> 2-Oxo-3-hydroxyisovalerate + H+ + NADPH  (cytosol)
   Genes: 1129895.3.408.peg

37. L-leucine:NAD+ oxidoreductase(deaminating) irreversible (LLEUD)
   H2O + L-leucine + NAD+ -> 4-methyl-2-oxopentanoate + H+ + NADH + Ammonium  (cytosol)
   Genes: 1129895.3.1423.peg

38. ile-L[c]:nad[c]+ oxidoreductase(deaminating) irreversible (L_ILE3MRi)
   H2O + L-isoleucine + NAD+ -> 3-methyl-2-oxopentanoate + H+ + NADH + Ammonium  (cytosol)
   Genes: 1129895.3.1423.peg

39. 2-Methylacetyl-CoA thiolase (MACCOAT), EC 2.3.1.16
   2-methylacetoacetyl-CoA(4-) + CoA -> Acetyl-CoA + Propanoyl-CoA  (cytosol)
   Genes: MYS_RS0108565 or (MYS_RS0124790 or MYS_RS0101885 or MYS_RS0106355 or MYS_RS0108765 or MYS_RS0116150 or MYS_RS0116145)

40. Methylcrotonyl-CoA carboxylase (MCCCr), EC 6.4.1.4
   3-methylbut-2-enoyl-CoA(4-) + ATP + Bicarbonate <-> trans-3-methylglutaconyl-CoA(5-) + ADP + H+ + phosphate  (cytosol)
   Genes: unknown gene and MYS_RS0111765

41. (S)-3-Hydroxy-3-methylglutaryl-CoA hydro-lyase (MGCOAH), EC 4.2.1.18
   Hydroxymethylglutaryl-CoA <-> trans-3-methylglutaconyl-CoA(5-) + H2O  (cytosol)
   Genes: (MYS_RS0121550 or MYS_RS0111760) or (MYS_RS0111760 or MYS_RS0121550)

42. (2R,3S)-2-methylmalyl-CoA hydro-lyase (2-methylfumaryl-CoA-forming) (MMCOAHL)
   L-erythro-3-Methylmalyl-CoA <-> H2O + H+ + Mesaconyl-CoA  (cytosol)
   Genes: WP_035985121.1 or MYS_RS0116115 or WP_016741462.1 or MYS_RS0116130 or MYS_RS0111730 or MYS_RS0123065 or MYS_RS0110815 or WP_016741461.1 or MYS_RS0101865 or WP_016739011.1 or MYS_RS0119170 or MYS_RS0121555 or WP_016740404.1

43. methylmalonate-semialdehyde dehydrogenase (malonic semialdehyde) (MMSAD3), EC 1.2.1.27
   CoA + 3-oxopropanoate + NAD+ -> Acetyl-CoA + CO2 + NADH  (cytosol)
   Genes: MYS_RS0128115

44. 3-oxoacid CoA-transferase (Succinyl-CoA: acetoacetate) (OCOAT1), EC 2.8.3.5
   Acetoacetate + Succinyl-CoA -> Acetoacetyl-CoA + Succinate  (cytosol)
   Genes: MYS_RS0124495 or MYS_RS0124500